Organism: Homo sapiens
Evidence: text mining, prediction, high-throughput screens or automatic expansion of pathway diagrams; not curated as such by hand

Text-mined or predicted regulation:
1. Transcription factors without a cited paper, each regulates transcription of [this gene product]: CEBPA, E2F1 [PAZAR, DoRothEA confidence D]; REST [ENCODE-proximal]

Target: LGALS13
Identifier: Q9UHV8
Protein name: Galactoside-binding soluble lectin 13